A KEGG organism pathway
Organism: Cryobacterium sp. LW097 (Prokaryotes > Bacteria > Actinomycetota > Cryobacterium)
Genes are placed on KEGG's reference pathway by orthology. The organism may not use every step.

[Genes]
  mfd (B7495_11760): transcription-repair coupling factor [K03723; EC 5.6.2.4]
  B7495_00335: ABC transporter [K03701]
  B7495_08870: excinuclease ABC subunit
  B7495_10780: excinuclease ABC subunit
  B7495_08875: excinuclease ABC subunit
  B7495_08865: excinuclease ABC subunit

Name of this pathway: Nucleotide excision repair - Cryobacterium sp. LW097
KEGG pathway cry03420
Class: Genetic Information Processing > Replication and repair
